Organism: Pyrus bretschneideri
Source: PlantRegMap
Method: promoter motif matches that lie in conserved elements or pass the FunTFBS conservation filter

Targets with a functional binding site (FunTFBS) (35):
Pbr000157.1, Pbr002182.1, Pbr002423.1, Pbr002611.1, Pbr003070.1, Pbr003759.1, Pbr004703.1, Pbr009502.1, Pbr010177.1, Pbr014470.1, Pbr014743.1, Pbr015142.1, Pbr015399.1, Pbr017622.1, Pbr019790.1, Pbr020093.1, Pbr021442.1, Pbr021443.1, Pbr023348.1, Pbr026287.1, Pbr026290.2, Pbr027155.1, Pbr029927.2, Pbr030132.2, Pbr030742.1,
Pbr034730.1, Pbr035085.1, Pbr035592.1, Pbr037318.1, Pbr037789.1, Pbr038501.1, Pbr040706.1, Pbr041561.1, Pbr041743.1, Pbr042723.1

Targets with a motif in a conserved element (179):
Pbr038364.1 Pbr042880.1 Pbr008163.2 Pbr027110.1 Pbr012209.1 Pbr025816.1 Pbr029452.2 Pbr000328.1 Pbr034165.1 Pbr013226.1 Pbr000492.1 Pbr003257.1 Pbr023958.1 Pbr008602.1 Pbr008101.1 Pbr007604.1 Pbr006954.1 Pbr005412.1 Pbr031376.1 Pbr012693.1 Pbr012754.1 Pbr006522.1 Pbr019345.1 Pbr036057.1 Pbr028189.1
Pbr008856.1 Pbr017570.1 Pbr015939.1 Pbr038687.1 Pbr009644.1 Pbr010702.1 Pbr031946.1 Pbr024443.1 Pbr024911.1 Pbr037988.1 Pbr024149.1 Pbr003178.1 Pbr015914.1 Pbr027985.1 Pbr012358.1 Pbr004924.1 Pbr000988.3 Pbr015705.1 Pbr022068.1 Pbr033970.1 Pbr025751.1 Pbr036225.1 Pbr012783.1 Pbr007793.1 Pbr029988.2
Pbr006878.1 Pbr034201.1 Pbr036771.1 Pbr007998.1 Pbr038249.1 Pbr031691.1 Pbr007343.1 Pbr034041.1 Pbr033761.1 Pbr031967.1 Pbr009089.1 Pbr005947.1 Pbr007169.1 Pbr042743.1 Pbr020901.1 Pbr040758.1 Pbr037652.1 Pbr013965.1 Pbr035461.1 Pbr017791.1 Pbr008358.1 Pbr038869.1 Pbr016415.1 Pbr039117.1 Pbr026045.1
Pbr009957.1 Pbr005453.1 Pbr001032.1 Pbr011420.1 Pbr020646.1 Pbr016656.1 Pbr036179.1 Pbr022843.1 Pbr017121.2 Pbr000412.1 Pbr000552.2 Pbr038973.1 Pbr022671.1 Pbr013189.1 Pbr005914.1 Pbr028398.1 Pbr009091.1 Pbr039143.1 Pbr016851.1 Pbr041695.1 Pbr032597.1 Pbr009064.1 Pbr026394.1 Pbr042226.1 Pbr020389.1
Pbr042890.1 Pbr012822.1 Pbr015295.1 Pbr018721.1 Pbr020911.1 Pbr017291.1 Pbr006325.1 Pbr014679.1 Pbr017766.1 Pbr033071.1 Pbr022792.1 Pbr014081.2 Pbr036596.1 Pbr022575.1 Pbr000286.1 Pbr042915.1 Pbr005398.2 Pbr029593.1 Pbr023534.1 Pbr019980.1 Pbr007373.1 Pbr034222.1 Pbr016460.1 Pbr000480.1 Pbr026810.1
Pbr033383.1 Pbr014718.1 Pbr036878.1 Pbr023911.1 Pbr030819.1 Pbr029778.1 Pbr015587.1 Pbr028074.1 Pbr039953.1 Pbr000371.1 Pbr027966.1 Pbr017474.1 Pbr014591.1 Pbr039646.1 Pbr007581.1 Pbr008622.1 Pbr007970.1 Pbr017132.1 Pbr006131.1 Pbr042921.1 Pbr035962.1 Pbr013616.1 Pbr029084.1 Pbr013089.1 Pbr032810.1
Pbr004276.1 Pbr025484.1 Pbr022495.1 Pbr021059.1 Pbr032244.1 Pbr008363.1 Pbr004809.1 Pbr039022.1 Pbr037072.1 Pbr039252.1 Pbr035261.1 Pbr028306.2 Pbr017989.1 Pbr020595.1 Pbr017838.1 Pbr015536.1 Pbr038356.1 Pbr001686.1 Pbr032811.1 Pbr038485.1 Pbr015143.1 Pbr017813.1 Pbr028783.1 Pbr027611.1 Pbr039548.1
Pbr013556.1 Pbr019030.1 Pbr038486.1 Pbr017699.1

Regulon: Pbr011095.1 targets
